EMBL GEMs Methylobacterium aquaticum MA 22A, a genome-scale metabolic model of Methylobacterium aquaticum MA 22A: subsystems with one or two reactions
The model file names no subsystems; reactions are grouped by the subsystem or pathway that their identifiers have in BiGG, VMH, KEGG or MetaCyc, so a group may be only a fragment of its pathway.

1 2 Propanediol Catabolism
1. R Propane 1 2 diol dehydratase (12PPDRDH)
   (R)-Propane-1,2-diol => H2O + Propanal  (cytosol)
2. Methylmalonate-semialdehyde dehydrogenase (propanol) (MMSAD2), EC 1.2.1.87
   CoA + NAD+ + Propanal <=> H+ + NADH + Propanoyl-CoA  (cytosol)
   Genes: WP_060850735.1

Benzoate degradation
1. 3-oxoadipyl-CoA thiolase (3OXCOAT), EC 2.3.1.174
   CoA + 3-Oxoadipyl-CoA => Acetyl-CoA + Succinyl-CoA  (cytosol)
   Genes: WP_060850687.1 or WP_099053384.1

Urea cycle and metabolism of amino groups
1. 4-Aminobutyraldehyde:NAD+ oxidoreductase (4ABUTD), EC 1.2.1.3
   4-Aminobutanal + H2O + NADP+ => 4-Aminobutanoate + 2 H+ + NADPH  (cytosol)
   Genes: WP_060848473.1

Aminosugars metabolism
1. Phosphoacetylglucosamine mutase (ACGAMPM), EC 5.4.2.3
   N-Acetyl-D-glucosamine 6-phosphate <=> N-Acetyl-D-glucosamine 1-phosphate  (cytosol)

Carbohydrate Metabolism
1. Acetolactate decarboxylase (ACLDC), EC 4.1.1.5
   (S)-2-Acetolactate + H+ => CO2 + R Acetoin  (cytosol)

Propanoate metabolism
1. Acetyl-CoA synthase (propionate) (ACS2), EC 6.2.1.17
   ATP + CoA + Propionate (n-C3:0) => AMP + Propanoyl-CoA + Diphosphate  (cytosol)
   Genes: WP_060846892.1 or WP_060847325.1
2. (S)-Methylmalonate semialdehyde:NAD+ oxidoreductase (CoA-propanoylating) (MMTSAO), EC 1.2.1.27
   CoA + NAD+ + (S)-Methylmalonate semialdehyde => CO2 + NADH + Propanoyl-CoA  (cytosol)
   Genes: WP_060849712.1

Pyruvate Met
1. Acylphosphatase (2) (ACYP_2), EC 3.6.1.7
   Acetyl phosphate + H2O => Acetate + H+ + Phosphate  (cytosol)
   Genes: WP_060848900.1

Coenzymes and prosthetic groups
1. 4 amino 5 hydroxymethyl 2 methylpyrimidine synthetase (AHMMPS_1)
   5-amino-1-(5-phospho-D-ribosyl)imidazole + H2O => 4-Amino-5-hydroxymethyl-2-methylpyrimidine + Glycolaldehyde + 0.5 O2 + Phosphate  (cytosol)
   Genes: WP_060845834.1

Purine metabolism (De novo)
1. Phosphoribosylaminoimidazole carboxylase  ATP dependent (AIRC1)
   5-amino-1-(5-phospho-D-ribosyl)imidazole + ATP + CO2 + H2O => 5-amino-1-(5-phospho-D-ribosyl)imidazole-4-carboxylate + ADP + 2 H+ + Phosphate  (cytosol)
   Genes: WP_060847322.1 and WP_060847323.1

IMP Biosynthesis
1. Phosphoribosylaminoimidazole carboxylase (AIRCr), EC 4.1.1.21
   5-amino-1-(5-phospho-D-ribosyl)imidazole + CO2 <=> 5-amino-1-(5-phospho-D-ribosyl)imidazole-4-carboxylate + H+  (cytosol)
   Genes: WP_060847322.1 and WP_060847323.1

TCA cycle
1. Pyruvate dehydrogenase (dihydrolipoamide dehydrogenase) reversible (PDHcr), EC 1.8.1.4
   NAD+ + Dihydrolipoamide => H+ + NADH + Lipoamide  (cytosol)
   Genes: WP_060846834.1 or WP_060847630.1 or WP_060848241.1
2. Oxoglutarate dehydrogenase (lipoamide) (AKGDa), EC 1.2.4.2
   2-Oxoglutarate + H+ + Lipoamide <=> CO2 + S Succinyldihydrolipoamide  (cytosol)
   Genes: WP_060846837.1

Amino Acid Metabolism
1. L-alanine dehydrogenase (ALAD_L), EC 1.4.1.1
   L-Alanine + H2O + NAD+ => H+ + NADH + Ammonium + Pyruvate  (cytosol)
   Genes: WP_060850959.1
2. Ornithine transacetylase (ORNTAC), EC 2.3.1.35
   N2-Acetyl-L-ornithine + L-Glutamate <=> N-Acetyl-L-glutamate + Ornithine  (cytosol)
   Genes: WP_060846777.1 or WP_060848848.1

Stickland Reaction
1. D-alanine transaminase (ALATA_D), EC 2.6.1.21
   2-Oxoglutarate + D-Alanine <=> D-Glutamate + Pyruvate  (cytosol)
   Genes: WP_060849736.1

Redox Metabolism
1. Peroxidase (multiple substrates) (PRDX), EC 1.11.1.7
   Hydrogen peroxide + Methanol => Formaldehyde + 2 H2O  (cytosol)
   Genes: WP_082742443.1
2. Aldehyde dehydrogenase  formaldehyde  NAD (ALDD1), EC 1.2.1.46
   Formaldehyde + H2O + NAD+ => Formate + 2 H+ + NADH  (cytosol)
   Genes: WP_060847033.1 or WP_060848346.1

Ubiquinone Biosynthesis
1. S-adenosylmethione:2-demthylmenaquinone methyltransferase (menaquinone 8) (AMMQT8)
   2-Demethylmenaquinone 8 + S-Adenosyl-L-methionine + H+ => S-Adenosyl-L-homocysteine + Menaquinol 8  (cytosol)
   Genes: WP_060850732.1

Alternate Carbon and Nitrogen source, Amines and Polyamines Metabolism
1. Betaine-aldehyde dehydrogenase (BETALDHy), EC 1.2.1.8
   Betaine aldehyde + H2O + NADP+ => Glycine betaine + 2 H+ + NADPH  (cytosol)
   Genes: WP_060847217.1 or WP_060850117.1
2. CHOLINE-SULFATASE-RXN (CHOLSH), EC 3.1.6.6
   H2O + Choline sulfate => Choline + H+ + Sulfate  (cytosol)
   Genes: WP_060847344.1

Aromatic Compounds Degradation, Toluene Pathway
1. Catechol 2 3 dioxygenase (CAT23DOX), EC 1.13.11.2
   O2 + Catechol => 2-Hydroxymuconate semialdehyde  (cytosol)
   Genes: WP_060848526.1
2. 2 hydroxymuconic semi aldehyde (HMSH), EC 3.7.1.9
   H2O + 2-Hydroxymuconate semialdehyde => Formate + 2 H+ + 2-Oxopent-4-enoate  (cytosol)
   Genes: WP_060848179.1

Cellulose Metabolism
1. Cellobiose phosphorylase (CEPA), EC 2.4.1.20
   Phosphate + Cellobiose <=> D-Glucose 1-phosphate + D-Glucose  (cytosol)

Other function
1. Choline dehydrogenase  FAD dependent (CHOLD2), EC 1.1.99.1
   Choline + FAD => Betaine aldehyde + FADH2  (cytosol)
   Genes: WP_060847278.1

Secondary transporters
1. 2-dehydro-3-deoxy-D-gluconate transport via proton symport, reversible (DDGLCNt2r)
   2-Dehydro-3-deoxy-D-gluconate [extracellular space] + H+ [extracellular space] <=> 2-Dehydro-3-deoxy-D-gluconate [cytosol] + H+ [cytosol]
   Genes: WP_060850944.1
2. D sorbitol transport in via proton symport (SBTt2)
   H+ [extracellular space] + D-Sorbitol [extracellular space] => H+ [cytosol] + D-Sorbitol [cytosol]

Phenylacetyl-CoA pathway
1. 1,2-Dihydroxy-1,2-dihydrophenylacetyl-CoA Hydratase/Isomerase/Ketothiolase complex (DHPACCOAHIT)
   CoA + 2 H2O + 1,2-Dihydroxy-1,2-dihydrophenylacetyl-CoA => (3S)-3-Hydroxyadipyl-CoA + Acetyl-CoA + H+ + H2  (cytosol)
   Genes: WP_060849718.1 and WP_060850509.1 and WP_099053384.1

Pyrimidine catabolism
1. Dihydropyrimidinase (5,6-dihydrouracil) (DHPM1), EC 3.5.2.2
   5,6-dihydrouracil + H2O => H+ + N-Carbamoyl-beta-alanine  (cytosol)
2. B-ureidopropionase (UPPN), EC 3.5.1.6
   2 H+ + H2O + N-Carbamoyl-beta-alanine => Beta-Alanine + CO2 + Ammonium  (cytosol)
   Genes: WP_060847620.1

Riboflavin metabolism
1. GTP cyclohydrolase II (GTPCII)
   GTP + 3 H2O => Formate + 2 H+ + Diphosphate + 2 5 Diamino 6 hydroxy 4 5 phosphoribosylamino pyrimidine  (cytosol)
   Genes: WP_060849125.1 or WP_060849395.1
2. Diaminohydroxyphosphoribosylaminopyrimidine deaminase (DHPPDA)
   H+ + H2O + 2 5 Diamino 6 hydroxy 4 5 phosphoribosylamino pyrimidine => 5-Amino-6-(5'-phosphoribosylamino)uracil + Ammonium  (cytosol)
   Genes: WP_060849574.1

Methane metabolism
1. Formate dehydrogenase (FDH), EC 1.2.1.2
   Formate + NAD+ => CO2 + NADH  (cytosol)
   Genes: (WP_060850043.1 and WP_060850786.1) or (WP_060850040.1 and WP_060850041.1 and WP_060850042.1 and WP_060850044.1)

Photosynthesis
1. Ferredoxin---NADP+ reductase (FNOR), EC 1.18.1.2
   H+ + NADP+ + 2 Reduced ferredoxin <=> NADPH + 2 Oxidized ferredoxin  (cytosol)

Glycolysis
1. GADktpp, EC 1.1.99.3
   FAD [cytosol] + D-Gluconate [periplasm] <=> FADH2 [cytosol] + 2-Dehydro-D-gluconate [periplasm]
   Genes: WP_060848182.1 and WP_060850899.1

Galactose metabolism
1. Galactose 1 phosphate uridylyltransferase (GALT), EC 2.7.7.64
   Alpha-D-Galactose 1-phosphate + H+ + UTP <=> Diphosphate + UDPgalactose  (cytosol)

One carbon pool by folate
1. Glycine cleavage complex (GCCb), EC 2.1.2.10
   5,6,7,8-Tetrahydrofolate + S Aminomethyldihydrolipoylprotein => 5,10-Methylenetetrahydrofolate + Ammonium + Dihydrolipolprotein  (cytosol)

Membrane Metabolism
1. GGLUCT2
   5 L Glutamyl L alanine => L-Alanine + 5-Oxoproline  (cytosol)

Glyoxylate Metabolism
1. Glycolate dehydrogenase (NAD) (GLYCLTDx), EC 1.1.1.79
   Glyoxylate + H+ + NADH => Glycolate + NAD+  (cytosol)
   Genes: WP_060847521.1 or WP_082742750.1
2. Glycolate dehydrogenase (NADP) (GLYCLTDy), EC 1.1.1.79
   Glyoxylate + H+ + NADPH => Glycolate + NADP+  (cytosol)
   Genes: WP_060847521.1 or WP_082742750.1

Calvin cycle/Pentose phosphate pathway
1. Glyoxalase I; Ni-dependent (GLYOX_1), EC 4.4.1.5
   (R)-S-Lactoylglutathione <=> Reduced glutathione + Methylglyoxal  (cytosol)
   Genes: WP_060845519.1

Glutathione metabolism
1. Glutathione peridoxase (GTHPi), EC 1.11.1.9
   2 Reduced glutathione + Hydrogen peroxide => Oxidized glutathione + 2 H2O  (cytosol)
   Genes: WP_060846900.1 or WP_060847912.1
2. 5-Oxoproline amidohydrolase (ATP-hydrolysing) (ir) (OPAH), EC 3.5.2.9
   ATP + 2 H2O + 5-Oxoproline => ADP + L-Glutamate + H+ + Phosphate  (cytosol)
   Genes: WP_060846275.1 or WP_060851114.1

Terpenoid backbone biosynthesis
1. Hydroxymethylglutaryl-CoA lyase (HMGL), EC 4.1.3.4
   Hydroxymethylglutaryl CoA => Acetoacetate + Acetyl-CoA  (cytosol)
   Genes: WP_060848314.1 or WP_060850220.1
2. 2C-methyl-D-erythritol 2,4 cyclodiphosphate dehydratase (MECDPDH_syn)
   2-C-methyl-D-erythritol 2,4-cyclodiphosphate + NADPH => 1-hydroxy-2-methyl-2-(E)-butenyl 4-diphosphate + H2O + NADP+  (cytosol)
   Genes: WP_060848108.1

Energy Metabolism
1. Ferredoxin NADH linked hydrogenase (HYDFDN)
   3 H+ + NADH + Ferredoxin (reduced form 4:2) => 2 H2 + NAD+ + Ferredoxin (oxidized form 4:2)  (cytosol)

Citrate cycle (TCA cycle)
1. Isocitrate dehydrogenase (NAD) (ICDHx), EC 1.1.1.41
   Isocitrate + NAD+ <=> 2-Oxoglutarate + CO2 + NADH  (cytosol)
   Genes: WP_060847465.1

Laminarine Metabolism
1. Laminarinase (extracellular) (LMNe)
   14 H2O + Laminarin (n=30 repeat units, beta -1,3 glc) => 15 Laminaribiose  (extracellular space)
   Genes: WP_060849060.1

Starch and sucrose metabolism
1. Alpha glucosidase (MALT), EC 3.2.1.20
   H2O + Maltose => 2 D-Glucose  (cytosol)
   Genes: WP_082742995.1

Inositol phosphate metabolism
1. Myo Inositol 1 phosphate synthase (MI1PS), EC 5.5.1.4
   D-Glucose 6-phosphate => 1D-myo-Inositol 1-phosphate  (cytosol)
   Genes: WP_060849556.1 or WP_060849690.1

Inositol Metabolism
1. Methylmalonate-semialdehyde dehydrogenase (malonic semialdehyde) (MMSAD3), EC 1.2.1.27
   CoA + Malonate semialdehyde + NAD+ => Acetyl-CoA + CO2 + NADH  (cytosol)
   Genes: WP_060849712.1 or WP_060850735.1

Other
1. Ammomnium proton dissociation (NH3c)
   H+ + Ammonia <=> Ammonium  (cytosol)
   Genes: none (spontaneous)

Biomass and maintenance functions
1. Nucleoside-triphosphatase (ATP) (NTP1), EC 3.6.4.9
   ATP + H2O => ADP + H+ + Phosphate  (cytosol)
   Genes: WP_060845202.1 or WP_060846206.1 or WP_060847974.1 or WP_060848368.1
2. ATP maintenance requirement (ATPM), EC 3.6.1.15, 3.6.1.3, 3.6.1.5
   ATP + H2O => ADP + H+ + Phosphate  (cytosol)
   Genes: none (spontaneous)

Photorespiration/Glyoxylate Degredation
1. Oxalate decarboxylase (OXADC), EC 4.1.1.2
   H+ + Oxalate => CO2 + Formate  (cytosol)
   Genes: WP_060848280.1 or WP_099053476.1

Gluconeogenesis
1. Pyruvate dehydrogenase (lipoamide) (PDHa), EC 1.2.4.1
   H+ + Pyruvate + Lipoamide => CO2 + S-Acetyldihydrolipoamide  (cytosol)
   Genes: WP_060847098.1 or WP_060847630.1
2. Pyruvate dehydrogenase (dihydrolipoamide) reversible (PDHbr), EC 2.3.1.12
   CoA + S-Acetyldihydrolipoamide <=> Acetyl-CoA + Dihydrolipoamide  (cytosol)
   Genes: WP_060847097.1

Phenylalanine metabolism
1. Phenylacetyl-CoA oxygenase/reductase (PHACOAOR)
   H2 + O2 + Phenylacetyl-CoA => 1,2-Dihydroxy-1,2-dihydrophenylacetyl-CoA  (cytosol)
   Genes: (WP_060845436.1 and WP_060845437.1 and WP_060845438.1 and WP_060845439.1 and WP_082742359.1) or (WP_060845436.1 and WP_060845437.1 and WP_060845438.1 and WP_060848981.1 and WP_082742359.1)

Fatty Acid Metabolism
1. PLIPA1E160, EC 3.1.1.32
   H2O + Phosphatidylethanolamine (dihexadecanoyl, n-C16:0) => 2-Acyl-sn-glycero-3-phosphoethanolamine (n-C16:0) + H+ + Hexadecanoate (n-C16:0)  (cytosol)
2. PLIPA1E180, EC 3.1.1.32
   H2O + Phosphatidylethanolamine (dioctadecanoyl, n-C18:0) => 2-Acyl-sn-glycero-3-phosphoethanolamine (n-C18:0) + H+ + Octadecanoate (n-C18:0)  (cytosol)

Respiration
1. Polyphosphate kinase (PPK2r)
   ATP + Diphosphate => ADP + Inorganic triphosphate  (cytosol)
   Genes: WP_060847527.1
2. Polyphosphate kinase (PPKr)
   ATP + Phosphate => ADP + Diphosphate  (cytosol)
   Genes: WP_060847527.1

Nucleotides and nucleic acids
1. Phosphoribosylformylglycinamidine synthase (PRFGS_1), EC 6.3.5.3
   ATP + N2-Formyl-N1-(5-phospho-D-ribosyl)glycinamide + L-Glutamine + H2O => ADP + 2-(Formamido)-N1-(5-phospho-D-ribosyl)acetamidine + L-Glutamate + 2 H+ + Phosphate  (cytosol)
   Genes: WP_060847105.1 and WP_060849789.1 and WP_060850814.1
2. Uricase (URIC), EC 1.7.3.3
   2 H2O + O2 + Urate => Allantoin + CO2 + Hydrogen peroxide  (cytosol)
   Genes: WP_060850674.1

Vitamin B6 metabolism
1. Pyridoxine oxidase (PYDXNO), EC 1.4.3.5
   O2 + Pyridoxine => Hydrogen peroxide + Pyridoxal  (cytosol)
   Genes: WP_082742390.1

Alternate Carbon source
1. Raffinose hydrolase (RAFHpp), EC 3.2.1.26
   H2O + Raffinose => D-Fructose + Melibiose  (periplasm)

Glycogen and sucrose metabolism
1. Sucrose phosphate synthase (SPS), EC 2.4.1.14
   D-Fructose 6-phosphate + UDPglucose => H+ + Sucrose 6-phosphate + UDP  (cytosol)
   Genes: WP_060850824.1
2. Sucrose-phosphate phosphatase (SPP), EC 3.1.3.24
   H2O + Sucrose 6-phosphate => Phosphate + Sucrose  (cytosol)

Alanine, aspartate and glutamate metabolism
1. Serine-pyruvate aminotransferase (SPTc), EC 2.6.1.51
   Pyruvate + L-Serine <=> L-Alanine + Hydroxypyruvate  (cytosol)
   Genes: WP_060847963.1

Oxidoreduction of electron transfer metabolites
1. Succinyl-coA reductase (NADPH) (SSCOARy), EC 1.2.1.76
   H+ + NADPH + Succinyl-CoA <=> CoA + NADP+ + Succinic semialdehyde  (cytosol)
   Genes: WP_060847523.1

SUCC transport
1. Succinate transport via ABC system (SUCCabc)
   ATP [cytosol] + H2O [cytosol] + Succinate [extracellular space] => ADP [cytosol] + H+ [cytosol] + Phosphate [cytosol] + Succinate [cytosol]
   Genes: WP_082742353.1

Cofactor and Prosthetic Group Metabolism
1. Hydrogen peroxide reductase (thioredoxin) (THIORDXi), EC 1.11.1.16
   Hydrogen peroxide + Reduced thioredoxin => 2 H2O + Oxidized thioredoxin  (cytosol)
   Genes: (WP_060846689.1 and WP_060847127.1) or (WP_060847127.1 and WP_060849869.1)

ATP-driven transport
1. L-threonine transport via ABC system (THRabc)
   ATP [cytosol] + H2O [cytosol] + L-Threonine [extracellular space] => ADP [cytosol] + H+ [cytosol] + Phosphate [cytosol] + L-Threonine [cytosol]
   Genes: (WP_048429299.1 and WP_060849296.1 and WP_060851014.1 and WP_060851273.1 and WP_099053390.1) or (WP_060846254.1 and WP_060846257.1 and WP_060848451.1 and WP_060851111.1 and WP_082743073.1)

Tryptophan metabolism
1. Tryptophan transaminase (TRPTA), EC 2.6.1.27
   2-Oxoglutarate + L-Tryptophan <=> L-Glutamate + Indolepyruvate  (cytosol)
   Genes: WP_060848282.1 or WP_060849725.1 or WP_060849982.1 or WP_060850098.1

Transport, ABC system
1. Urea transport via ABC system (periplasm) (UREAabcpp)
   ATP [cytosol] + H2O [cytosol] + Urea [periplasm] => ADP [cytosol] + H+ [cytosol] + Phosphate [cytosol] + Urea [cytosol]
   Genes: WP_060846803.1 and WP_060846804.1 and WP_060846805.1 and WP_060846806.1 and WP_060846807.1